Organism: Mus musculus (translated from human by orthology)
Evidence: text mining, prediction, high-throughput screens or automatic expansion of pathway diagrams; not curated as such by hand

Text-mined or predicted regulation:
1. Cebpa (CCAAT/enhancer-binding protein alpha) induces transcription of [this gene product] [TFactS, DoRothEA confidence D; PMID 17890326]
2. Foxa2 (Hepatocyte nuclear factor 3-beta) induces transcription of [this gene product] [TFactS, DoRothEA confidence D; PMID 17890326]
3. Gata6 (Transcription factor GATA-6) induces transcription of [this gene product] [TFactS, DoRothEA confidence D; PMID 17890326]
4. Nfatc3 induces transcription of [this gene product] [ExTRI, TFactS, DoRothEA confidence D; PMID 17890326]
5. Nkx2-1 (Homeobox protein Nkx-2.1) induces transcription of [this gene product] [ExTRI, TFactS, DoRothEA confidence D; PMID 17890326]
6. Transcription factors without a cited paper, each regulates transcription of [this gene product]: Ctcf [ENCODE-proximal, HOCOMOCO, JASPAR, PAZAR, DoRothEA confidence C]; E2f1, Egr1, Esr1, Fos, Hnf4a, Stat1, Tal1, Tfap2c [PAZAR, DoRothEA confidence D]; E2f6, Max, Nrf1 [ENCODE-proximal]

Target: Abca3
Identifier: Q8R420
Protein name: Phospholipid-transporting ATPase ABCA3